Transport, Inner Membrane in Arabia massiliensis Marseille P3078
Subsystem of EMBL GEMs Arabia massiliensis Marseille P3078, a genome-scale metabolic model of Arabia massiliensis Marseille P3078. It holds 79 reactions and 36 genes.
The model file names no subsystems; reactions are grouped by the subsystem or pathway that their identifiers have in BiGG, VMH, KEGG or MetaCyc, so a group may be only a fragment of its pathway.

reaction | equation | compartment | EC | gene rule | PMID
1,2 diacylglycerol transport via flipping (periplasm to cytoplasm, n-C12:0) | 1,2-Diacyl-sn-glycerol (didodecanoyl, n-C12:0) [periplasm] => 1,2-Diacyl-sn-glycerol (didodecanoyl, n-C12:0) [cytosol] | several | - | - | -
1,2 diacylglycerol transport via flipping (periplasm to cytoplasm, n-C14:0) | 1,2-Diacyl-sn-glycerol (ditetradecanoyl, n-C14:0) [periplasm] => 1,2-Diacyl-sn-glycerol (ditetradecanoyl, n-C14:0) [cytosol] | several | - | - | -
1,2 diacylglycerol transport via flipping (periplasm to cytoplasm, n-C16:0) | 1,2-Diacyl-sn-glycerol (dihexadecanoyl, n-C16:0) [periplasm] => 1,2-Diacyl-sn-glycerol (dihexadecanoyl, n-C16:0) [cytosol] | several | - | - | -
1,2 diacylglycerol transport via flipping (periplasm to cytoplasm, n-C16:1) | 1,2-Diacyl-sn-glycerol (dihexadec-9-enoyl, n-C16:1) [periplasm] => 1,2-Diacyl-sn-glycerol (dihexadec-9-enoyl, n-C16:1) [cytosol] | several | - | - | -
1,2 diacylglycerol transport via flipping (periplasm to cytoplasm, n-C18:1) | 1,2-Diacyl-sn-glycerol (dioctadec-11-enoyl, n-C18:1) [periplasm] => 1,2-Diacyl-sn-glycerol (dioctadec-11-enoyl, n-C18:1) [cytosol] | several | - | - | -
2-Acyl-sn-glycero-3-phosphatidate (n-C12:0) transporter via facilitated diffusion (periplasm) | 2-dodecanoyl-sn-glycerol 3-phosphate [periplasm] => 2-dodecanoyl-sn-glycerol 3-phosphate [cytosol] | several | - | - | -
2-Acyl-sn-glycero-3-phosphoethanolamine (n-C12:0) transporter via facilitated diffusion (periplasm) | 2-Acyl-sn-glycero-3-phosphoethanolamine (n-C12:0) [periplasm] => 2-Acyl-sn-glycero-3-phosphoethanolamine (n-C12:0) [cytosol] | several | - | - | -
2-Acyl-sn-glycero-3-phosphoethanolamine (n-C14:0) transporter via facilitated diffusion (periplasm) | 2-Acyl-sn-glycero-3-phosphoethanolamine (n-C14:0) [periplasm] => 2-Acyl-sn-glycero-3-phosphoethanolamine (n-C14:0) [cytosol] | several | - | - | -
2-Acyl-sn-glycero-3-phosphoethanolamine (n-C14:1) transporter via facilitated diffusion (periplasm) | 2-Acyl-sn-glycero-3-phosphoethanolamine (n-C14:1) [periplasm] => 2-Acyl-sn-glycero-3-phosphoethanolamine (n-C14:1) [cytosol] | several | - | - | -
2-Acyl-sn-glycero-3-phosphoethanolamine (n-C16:0) transporter via facilitated diffusion (periplasm) | 2-Acyl-sn-glycero-3-phosphoethanolamine (n-C16:0) [periplasm] => 2-Acyl-sn-glycero-3-phosphoethanolamine (n-C16:0) [cytosol] | several | - | - | -
2-Acyl-sn-glycero-3-phosphoethanolamine (n-C16:1) transporter via facilitated diffusion (periplasm) | 2-Acyl-sn-glycero-3-phosphoethanolamine (n-C16:1) [periplasm] => 2-Acyl-sn-glycero-3-phosphoethanolamine (n-C16:1) [cytosol] | several | - | - | -
2-Acyl-sn-glycero-3-phosphoethanolamine (n-C18:0) transporter via facilitated diffusion (periplasm) | 2-Acyl-sn-glycero-3-phosphoethanolamine (n-C18:0) [periplasm] => 2-Acyl-sn-glycero-3-phosphoethanolamine (n-C18:0) [cytosol] | several | - | - | -
2-Acyl-sn-glycero-3-phosphoethanolamine (n-C18:1) transporter via facilitated diffusion (periplasm) | 2-Acyl-sn-glycero-3-phosphoethanolamine (n-C18:1) [periplasm] => 2-Acyl-sn-glycero-3-phosphoethanolamine (n-C18:1) [cytosol] | several | - | - | -
2-Acyl-sn-glycero-3-phosphoglycerol (n-C14:1) transporter via facilitated diffusion (periplasm) | 2-Acyl-sn-glycero-3-phosphoglycerol (n-C14:1) [periplasm] => 2-Acyl-sn-glycero-3-phosphoglycerol (n-C14:1) [cytosol] | several | - | - | -
2-Acyl-sn-glycero-3-phosphoglycerol (n-C16:0) transporter via facilitated diffusion (periplasm) | 2-Acyl-sn-glycero-3-phosphoglycerol (n-C16:0) [periplasm] => 2-Acyl-sn-glycero-3-phosphoglycerol (n-C16:0) [cytosol] | several | - | - | -
4 hydroxyphenylacetate transport in via proton symport periplasm | H+ [periplasm] + 4-Hydroxyphenylacetate [periplasm] => H+ [cytosol] + 4-Hydroxyphenylacetate [cytosol] | several | - | WP_080797665.1 | -
Adenine transport via proton symport (reversible) (periplasm) | Adenine [periplasm] + H+ [periplasm] <=> Adenine [cytosol] + H+ [cytosol] | several | - | WP_080802407.1 | -
D-alanyl-D-alanine (DalaDala) transport via ABC system (periplasm) | ATP [cytosol] + H2O [cytosol] + D-Alanyl-D-alanine [periplasm] => ADP [cytosol] + D-Alanyl-D-alanine [cytosol] + H+ [cytosol] + Phosphate [cytosol] | several | - | (WP_080798354.1 and WP_080798357.1 and WP_080798359.1 and WP_080798362.1 and WP_080798364.1) or (WP_080798354.1 and WP_080798357.1 and WP_080798359.1 and WP_080798362.1 and WP_080803111.1) | -
L-arginine transport via ABC system (periplasm) | ATP [cytosol] + H2O [cytosol] + L-Arginine [periplasm] => ADP [cytosol] + L-Arginine [cytosol] + H+ [cytosol] + Phosphate [cytosol] | several | 3.6.3.21 | WP_080802330.1 and WP_080803773.1 | -
Arginine/agmatine antiport (periplasm) | Agmatine [cytosol] + L-Arginine [periplasm] <=> L-Arginine [cytosol] + Agmatine [periplasm] | several | - | WP_080802384.1 | -
Arginine/ornithine antiporter (periplasm) | Ornithine [cytosol] + L-Arginine [periplasm] <=> L-Arginine [cytosol] + Ornithine [periplasm] | several | - | WP_080800780.1 or WP_080801552.1 | -
L-aspartate transport in via proton symport (periplasm) | L-Aspartate [periplasm] + H+ [periplasm] => L-Aspartate [cytosol] + H+ [cytosol] | several | - | WP_080797789.1 | -
Calcium transport via ABC system (periplasm) | ATP [cytosol] + H2O [cytosol] + Calcium [periplasm] => ADP [cytosol] + Calcium [cytosol] + H+ [cytosol] + Phosphate [cytosol] | several | 3.6.3.8 | WP_080797240.1 | -
L-Cysteinylglycine (Cys-Gly) transport via ABC system (periplasm) | ATP [cytosol] + H2O [cytosol] + Cys-Gly [periplasm] => ADP [cytosol] + Cys-Gly [cytosol] + H+ [cytosol] + Phosphate [cytosol] | several | - | (WP_080798354.1 and WP_080798357.1 and WP_080798359.1 and WP_080798362.1 and WP_080798364.1) or (WP_080798354.1 and WP_080798357.1 and WP_080798359.1 and WP_080798362.1 and WP_080803111.1) | -
D-carnitine outward transport (H+ antiport) | D-Carnitine [periplasm] + H+ [periplasm] <=> D-Carnitine [cytosol] + H+ [cytosol] | several | - | WP_080800612.1 | -
L-carnitine outward transport (H+ antiport) | L-Carnitine [periplasm] + H+ [periplasm] <=> L-Carnitine [cytosol] + H+ [cytosol] | several | - | WP_080800612.1 | -
Crotonobetaine transport via ABC system (periplasm) | ATP [cytosol] + H2O [cytosol] + Crotonobetaine [periplasm] => ADP [cytosol] + Crotonobetaine [cytosol] + H+ [cytosol] + Phosphate [cytosol] | several | - | - | -
Cronobetaine outward transport (H+ antiport) | Crotonobetaine [periplasm] + H+ [periplasm] <=> Crotonobetaine [cytosol] + H+ [cytosol] | several | - | WP_080800612.1 | -
Enterochelin transport2 via ABC system periplasm | ATP [cytosol] + Enterochelin [cytosol] + H2O [cytosol] => ADP [cytosol] + H+ [cytosol] + Phosphate [cytosol] + Enterochelin [periplasm] | several | - | WP_080797124.1 | -
4-aminobutyrate/glutamate antiport (periplasm) | 4-Aminobutanoate [cytosol] + L-Glutamate [periplasm] <=> L-Glutamate [cytosol] + 4-Aminobutanoate [periplasm] | several | - | WP_080800605.1 | -
L-glutamate transport via proton symport, reversible (periplasm) | L-Glutamate [periplasm] + H+ [periplasm] <=> L-Glutamate [cytosol] + H+ [cytosol] | several | - | WP_080797789.1 | -
Glycerol transport via channel (periplasm) | Glycerol [cytosol] <=> Glycerol [periplasm] | several | - | none (spontaneous) | -
Guanine transport via diffusion (periplasm) | Guanine [periplasm] <=> Guanine [cytosol] | several | - | WP_080800769.1 | -
H2O transport via diffusion (periplasm) | H2O [periplasm] <=> H2O [cytosol] | several | - | WP_080801437.1 (can also be spontaneous) | -
H2s transport (periplasm) | Hydrogen sulfide [cytosol] => Hydrogen sulfide [periplasm] | several | - | none (spontaneous) | -
Methanol reversible transport via diffusion (periplasm) | Methanol [periplasm] <=> Methanol [cytosol] | several | - | none (spontaneous) | -
Ammonium transport out via K+ antiport (periplasm) | Potassium [cytosol] + Ammonium [periplasm] => Ammonium [cytosol] + Potassium [periplasm] | several | - | WP_080799481.1 | -
Phosphatidate transport via ABC system (n-C12:0, periplasm) | ATP [cytosol] + H2O [cytosol] + 1,2-didodecanoyl-sn-glycerol 3-phosphate [cytosol] => ADP [cytosol] + H+ [cytosol] + Phosphate [cytosol] + 1,2-didodecanoyl-sn-glycerol 3-phosphate [periplasm] | several | - | WP_080798138.1 | -
Phosphatidate transport via ABC system (n-C14:0, periplasm) | ATP [cytosol] + H2O [cytosol] + 1,2-ditetradecanoyl-sn-glycerol 3-phosphate [cytosol] => ADP [cytosol] + H+ [cytosol] + Phosphate [cytosol] + 1,2-ditetradecanoyl-sn-glycerol 3-phosphate [periplasm] | several | - | WP_080798138.1 | -
Phosphatidate transport via ABC system (n-C16:0, periplasm) | ATP [cytosol] + H2O [cytosol] + 1,2-dihexadecanoyl-sn-glycerol 3-phosphate [cytosol] => ADP [cytosol] + H+ [cytosol] + Phosphate [cytosol] + 1,2-dihexadecanoyl-sn-glycerol 3-phosphate [periplasm] | several | - | WP_080798138.1 | -
Phosphatidate transport via ABC system (n-C18:1, periplasm) | ATP [cytosol] + H2O [cytosol] + 1,2-dioctadec-11-enoyl-sn-glycerol 3-phosphate [cytosol] => ADP [cytosol] + H+ [cytosol] + Phosphate [cytosol] + 1,2-dioctadec-11-enoyl-sn-glycerol 3-phosphate [periplasm] | several | - | WP_080798138.1 | -
Phosphatidylethanolamine transport via ABC system (n-C12:0, periplasm) | ATP [cytosol] + H2O [cytosol] + Phosphatidylethanolamine (didodecanoyl, n-C12:0) [cytosol] => ADP [cytosol] + H+ [cytosol] + Phosphate [cytosol] + Phosphatidylethanolamine (didodecanoyl, n-C12:0) [periplasm] | several | - | WP_080797644.1 or WP_080798138.1 | -
Phosphatidylethanolamine transport via ABC system (n-C14:0, periplasm) | ATP [cytosol] + H2O [cytosol] + Phosphatidylethanolamine (ditetradecanoyl, n-C14:0) [cytosol] => ADP [cytosol] + H+ [cytosol] + Phosphate [cytosol] + Phosphatidylethanolamine (ditetradecanoyl, n-C14:0) [periplasm] | several | - | WP_080798138.1 | -
Phosphatidylethanolamine transport via ABC system (n-C14:1, periplasm) | ATP [cytosol] + H2O [cytosol] + Phosphatidylethanolamine (ditetradec-7-enoyl, n-C14:1) [cytosol] => ADP [cytosol] + H+ [cytosol] + Phosphate [cytosol] + Phosphatidylethanolamine (ditetradec-7-enoyl, n-C14:1) [periplasm] | several | - | WP_080798138.1 | -
Phosphatidylethanolamine transport via ABC system (n-C16:0, periplasm) | ATP [cytosol] + H2O [cytosol] + Phosphatidylethanolamine (dihexadecanoyl, n-C16:0) [cytosol] => ADP [cytosol] + H+ [cytosol] + Phosphate [cytosol] + Phosphatidylethanolamine (dihexadecanoyl, n-C16:0) [periplasm] | several | - | WP_080797644.1 or WP_080798138.1 | -
Phosphatidylethanolamine transport via ABC system (n-C16:1, periplasm) | ATP [cytosol] + H2O [cytosol] + Phosphatidylethanolamine (dihexadec-9enoyl, n-C16:1) [cytosol] => ADP [cytosol] + H+ [cytosol] + Phosphate [cytosol] + Phosphatidylethanolamine (dihexadec-9enoyl, n-C16:1) [periplasm] | several | - | WP_080797644.1 or WP_080798138.1 | -
Phosphatidylethanolamine transport via ABC system (n-C18:0, periplasm) | ATP [cytosol] + H2O [cytosol] + Phosphatidylethanolamine (dioctadecanoyl, n-C18:0) [cytosol] => ADP [cytosol] + H+ [cytosol] + Phosphate [cytosol] + Phosphatidylethanolamine (dioctadecanoyl, n-C18:0) [periplasm] | several | - | WP_080797644.1 or WP_080798138.1 | -
Phosphatidylethanolamine transport via ABC system (n-C18:1, periplasm) | ATP [cytosol] + H2O [cytosol] + Phosphatidylethanolamine (dioctadec-11-enoyl, n-C18:1) [cytosol] => ADP [cytosol] + H+ [cytosol] + Phosphate [cytosol] + Phosphatidylethanolamine (dioctadec-11-enoyl, n-C18:1) [periplasm] | several | - | WP_080797644.1 or WP_080798138.1 | -
Phosphatidylglycerol transport via ABC system (n-C12:0, periplasm) | ATP [cytosol] + H2O [cytosol] + Phosphatidylglycerol (didodecanoyl, n-C12:0) [cytosol] => ADP [cytosol] + H+ [cytosol] + Phosphate [cytosol] + Phosphatidylglycerol (didodecanoyl, n-C12:0) [periplasm] | several | - | WP_080798138.1 | -
Phosphatidylglycerol transport via ABC system (n-C14:0, periplasm) | ATP [cytosol] + H2O [cytosol] + Phosphatidylglycerol (ditetradecanoyl, n-C14:0) [cytosol] => ADP [cytosol] + H+ [cytosol] + Phosphate [cytosol] + Phosphatidylglycerol (ditetradecanoyl, n-C14:0) [periplasm] | several | - | WP_080798138.1 | -
Phosphatidylglycerol transport via ABC system (n-C14:1, periplasm) | ATP [cytosol] + H2O [cytosol] + Phosphatidylglycerol (ditetradec-7-enoyl, n-C14:1) [cytosol] => ADP [cytosol] + H+ [cytosol] + Phosphate [cytosol] + Phosphatidylglycerol (ditetradec-7-enoyl, n-C14:1) [periplasm] | several | - | WP_080798138.1 | -
Phosphatidylglycerol transport via ABC system (n-C16:0, periplasm) | ATP [cytosol] + H2O [cytosol] + Phosphatidylglycerol (dihexadecanoyl, n-C16:0) [cytosol] => ADP [cytosol] + H+ [cytosol] + Phosphate [cytosol] + Phosphatidylglycerol (dihexadecanoyl, n-C16:0) [periplasm] | several | - | WP_080798138.1 | -
Phosphatidylglycerol transport via ABC system (n-C16:1, periplasm) | ATP [cytosol] + H2O [cytosol] + Phosphatidylglycerol (dihexadec-9-enoyl, n-C16:1) [cytosol] => ADP [cytosol] + H+ [cytosol] + Phosphate [cytosol] + Phosphatidylglycerol (dihexadec-9-enoyl, n-C16:1) [periplasm] | several | - | WP_080798138.1 | -
Phosphatidylglycerol transport via ABC system (n-C18:0, periplasm) | ATP [cytosol] + H2O [cytosol] + Phosphatidylglycerol (dioctadecanoyl, n-C18:0) [cytosol] => ADP [cytosol] + H+ [cytosol] + Phosphate [cytosol] + Phosphatidylglycerol (dioctadecanoyl, n-C18:0) [periplasm] | several | - | WP_080798138.1 | -
Phosphatidylglycerol transport via ABC system (n-C18:1, periplasm) | ATP [cytosol] + H2O [cytosol] + Phosphatidylglycerol (dioctadec-11-enoyl, n-C18:1) [cytosol] => ADP [cytosol] + H+ [cytosol] + Phosphate [cytosol] + Phosphatidylglycerol (dioctadec-11-enoyl, n-C18:1) [periplasm] | several | - | WP_080798138.1 | -
Phosphatidylglycerophosphate transport via ABC system (n-C12:0, periplasm) | ATP [cytosol] + H2O [cytosol] + Phosphatidylglycerophosphate (didodecanoyl, n-C12:0) [cytosol] => ADP [cytosol] + H+ [cytosol] + Phosphate [cytosol] + Phosphatidylglycerophosphate (didodecanoyl, n-C12:0) [periplasm] | several | - | WP_080797644.1 or WP_080798138.1 | -
Phosphatidylglycerophosphate transport via ABC system (n-C14:0, periplasm) | ATP [cytosol] + H2O [cytosol] + Phosphatidylglycerophosphate (ditetradecanoyl, n-C14:0) [cytosol] => ADP [cytosol] + H+ [cytosol] + Phosphate [cytosol] + Phosphatidylglycerophosphate (ditetradecanoyl, n-C14:0) [periplasm] | several | - | WP_080798138.1 | -
Phosphatidylglycerophosphate transport via ABC system (n-C14:1, periplasm) | ATP [cytosol] + H2O [cytosol] + Phosphatidylglycerophosphate (ditetradec-7-enoyl, n-C14:1) [cytosol] => ADP [cytosol] + H+ [cytosol] + Phosphate [cytosol] + Phosphatidylglycerophosphate (ditetradec-7-enoyl, n-C14:1) [periplasm] | several | - | WP_080798138.1 | -
Phosphatidylglycerophosphate transport via ABC system (n-C16:0, periplasm) | ATP [cytosol] + H2O [cytosol] + Phosphatidylglycerophosphate (dihexadecanoyl, n-C16:0) [cytosol] => ADP [cytosol] + H+ [cytosol] + Phosphate [cytosol] + Phosphatidylglycerophosphate (dihexadecanoyl, n-C16:0) [periplasm] | several | - | WP_080797644.1 or WP_080798138.1 | -
Phosphatidylglycerophosphate transport via ABC system (n-C16:1, periplasm) | ATP [cytosol] + H2O [cytosol] + Phosphatidylglycerophosphate (dihexadec-9-enoyl, n-C16:1) [cytosol] => ADP [cytosol] + H+ [cytosol] + Phosphate [cytosol] + Phosphatidylglycerophosphate (dihexadec-9-enoyl, n-C16:1) [periplasm] | several | - | WP_080797644.1 or WP_080798138.1 | -
Phosphatidylglycerophosphate transport via ABC system (n-C18:0, periplasm) | ATP [cytosol] + H2O [cytosol] + Phosphatidylglycerophosphate (dioctadecanoyl, n-C18:0) [cytosol] => ADP [cytosol] + H+ [cytosol] + Phosphate [cytosol] + Phosphatidylglycerophosphate (dioctadecanoyl, n-C18:0) [periplasm] | several | - | WP_080797644.1 or WP_080798138.1 | -
Phosphatidylglycerophosphate transport via ABC system (n-C18:1, periplasm) | ATP [cytosol] + H2O [cytosol] + Phosphatidylglycerophosphate (dioctadec-11-enoyl, n-C18:1) [cytosol] => ADP [cytosol] + H+ [cytosol] + Phosphate [cytosol] + Phosphatidylglycerophosphate (dioctadec-11-enoyl, n-C18:1) [periplasm] | several | - | WP_080797644.1 or WP_080798138.1 | -
Inorganic diphosphatase (one proton translocation) (periplasm) | H2O [cytosol] + Diphosphate [cytosol] => 2 Phosphate [cytosol] + H+ [periplasm] | several | 3.6.1.1 | WP_080797169.1 | -
Na+/Propionate symporter (periplasm) | Sodium [periplasm] + Propionate (n-C3:0) [periplasm] => Sodium [cytosol] + Propionate (n-C3:0) [cytosol] | several | - | WP_080801248.1 | -
L-proline reversible transport via proton symport (periplasm) | H+ [periplasm] + L-Proline [periplasm] <=> H+ [cytosol] + L-Proline [cytosol] | several | - | WP_080800612.1 | -
Na+/Proline-L symporter (periplasm) | Sodium [periplasm] + L-Proline [periplasm] => Sodium [cytosol] + L-Proline [cytosol] | several | - | WP_080801248.1 | -
Putrescine transport in via proton symport | H+ [periplasm] + Putrescine [periplasm] => H+ [cytosol] + Putrescine [cytosol] | several | - | WP_080801381.1 | -
Salmochelin S4 transport via ABC system periplasm | ATP [cytosol] + H2O [cytosol] + Salmochelin-S4 [cytosol] => ADP [cytosol] + H+ [cytosol] + Phosphate [cytosol] + Salmochelin-S4 [periplasm] | several | - | WP_080797124.1 | -
Xanthine transport in via proton symport (periplasm) | H+ [periplasm] + Xanthine [periplasm] => H+ [cytosol] + Xanthine [cytosol] | several | - | WP_080800769.1 | -
Xanthine reversible transport (periplasm) | Xanthine [periplasm] <=> Xanthine [cytosol] | several | - | - | -
Arsenate reversible transport via symport (periplasm) | H+ [periplasm] + Arsenate [periplasm] <=> Arsenate [cytosol] + H+ [cytosol] | several | - | WP_080799852.1 | -
Arsenate transporter via sodium antiport (periplasm) | Arsenate [cytosol] + Sodium [periplasm] => Sodium [cytosol] + Arsenate [periplasm] | several | - | - | -
L-cysteine export via ABC system (cytoplasm to periplasm) | ATP [cytosol] + L-Cysteine [cytosol] + H2O [cytosol] => ADP [cytosol] + H+ [cytosol] + Phosphate [cytosol] + L-Cysteine [periplasm] | several | 3.6.3.21 | WP_080797472.1 and WP_080797473.1 | -
L-cysteine uptake via ABC system (periplasm) | ATP [cytosol] + H2O [cytosol] + L-Cysteine [periplasm] => ADP [cytosol] + L-Cysteine [cytosol] + H+ [cytosol] + Phosphate [cytosol] | several | 3.6.3.21 | WP_080802330.1 and WP_080802332.1 and WP_080804042.1 | -
L-cysteine export via facilitated transport | L-Cysteine [cytosol] => L-Cysteine [periplasm] | several | - | WP_080797412.1 | -
Formate transport via proton symport (uptake only, periplasm) | Formate [periplasm] + H+ [periplasm] => Formate [cytosol] + H+ [cytosol] | several | - | WP_080797283.1 | -
Formate transport via diffusion (cytoplasm to periplasm) | Formate [cytosol] => Formate [periplasm] | several | - | WP_080797283.1 | -
Glutathione export via ABC system (cytoplasm to periplasm) | ATP [cytosol] + Reduced glutathione [cytosol] + H2O [cytosol] => ADP [cytosol] + H+ [cytosol] + Phosphate [cytosol] + Reduced glutathione [periplasm] | several | - | WP_080797472.1 and WP_080797473.1 | -
Reduced glutathione via ABC system (periplasm) | ATP [cytosol] + H2O [cytosol] + Reduced glutathione [periplasm] => ADP [cytosol] + Reduced glutathione [cytosol] + H+ [cytosol] + Phosphate [cytosol] | several | - | (WP_080798359.1 and WP_080803111.1 and WP_080803117.1 and WP_080803120.1) or (WP_080798359.1 and WP_080803111.1 and WP_080803120.1 and WP_080803152.1) | -